EMBL GEMs Anaerococcus pacaensis 9403502: Transport, Outer Membrane
Organism: Anaerococcus pacaensis 9403502
4 reactions and 1 gene.
The model file names no subsystems; reactions are grouped by the subsystem or pathway that their identifiers have in BiGG, VMH, KEGG or MetaCyc, so a group may be only a fragment of its pathway.

1. 3-methylbutanoic acid transport via diffusion (extracellular to periplasm) (3MBtex)
   3-Methylbutanoic acid [extracellular space] ⇌ 3-Methylbutanoic acid [periplasm]

2. 3OXOADPt LPAREN ex RPAREN (3OXOADPt_ex)
   3-Oxoadipate [extracellular space] ⇌ 3-Oxoadipate [periplasm]

3. 4-hydroxyphenylacetate transport via diffusion (extracellular to periplasm) (HPAtex)
   4-Hydroxyphenylacetate [extracellular space] ⇌ 4-Hydroxyphenylacetate [periplasm]
   Genes: WP_019192141.1

4. Tetradecenoate transport via facilitated irreversible diffusion (extracellular to periplasm) (TTDCEAtexi)
   Tetradecenoate (n-C14:1) [extracellular space] → Tetradecenoate (n-C14:1) [periplasm]